Organism: Paenilisteria weihenstephanensis. Proteins placed by automatic annotation (unreviewed entries).

Sub-pathway: 5-phospho-alpha-D-ribose 1-diphosphate from D-ribose 5-phosphate (route I)
Step 1 of 1: ribose-phosphate diphosphokinase (EC 2.7.6.1). Genes: prs (UE46_14620, A0A1S7FXK4)
  D-ribose 5-phosphate + ATP = 5-phospho-alpha-D-ribose 1-diphosphate + AMP + H(+) [RHEA:15609]

Not placed at a step:
Member: phosphopentomutase (EC 5.4.2.7). Genes: deoB (UE46_14265, A0A1S7FXJ5)
  2-deoxy-alpha-D-ribose 1-phosphate = 2-deoxy-D-ribose 5-phosphate [RHEA:27658]
  alpha-D-ribose 1-phosphate = D-ribose 5-phosphate [RHEA:18793]

Pathway: 5-phospho-alpha-D-ribose 1-diphosphate biosynthesis (metabolic intermediate biosynthesis) in Paenilisteria weihenstephanensis.
